Protein translocation > chloroplast > inner envelope TIC translocation system > AAA-ATPase motor complex
Durio zibethinus, MapMan bin assignment (PLAZA 5.0)

Identifier: 23.1.3.4
Parent bin: Protein translocation > chloroplast > inner envelope TIC translocation system
Child terms with annotated genes: Protein translocation > chloroplast > inner envelope TIC translocation system > AAA-ATPase motor complex > FtsH12-FtsHi subcomplex (3); Protein translocation > chloroplast > inner envelope TIC translocation system > AAA-ATPase motor complex > malate dehydrogenase component (3)

Protein translocation > chloroplast > inner envelope TIC translocation system > AAA-ATPase motor complex > FtsH12-FtsHi subcomplex (3):
- Duzib235G0087
- Duzib213G0016
- Duzib147G0781

Protein translocation > chloroplast > inner envelope TIC translocation system > AAA-ATPase motor complex > malate dehydrogenase component (3):
Duzib068G0095 Duzib084G0665 Duzib205G0369
